Pathway: Propanoate metabolism - Skermanella rosea
KEGG pathway sroe00640
Organism: Skermanella rosea (Prokaryotes > Bacteria > Alphaproteobacteria > Skermanella)
Projected from a reference pathway through KEGG orthologs, so not all of it need apply to this organism.
Class: Metabolism > Carbohydrate metabolism

Propanoyl-CoA metabolism, propanoyl-CoA => succinyl-CoA (module M00741, partly present)
1. Propanoyl-CoA => (S)-Methylmalonyl-CoA. ATP + Propanoyl-CoA + HCO3- <=> ADP + Orthophosphate + (S)-Methylmalonyl-CoA (R01859, EC 6.4.1.3). Catalysed by propionyl-CoA carboxylase alpha subunit: JL101_014240.
2. (S)-Methylmalonyl-CoA <=> (R)-Methylmalonyl-CoA. (R)-Methylmalonyl-CoA <=> (S)-Methylmalonyl-CoA (R02765, EC 5.1.99.1). Catalysed by methylmalonyl-CoA/ethylmalonyl-CoA epimerase: mce (JL101_010705).
3. (R)-Methylmalonyl-CoA <=> Succinyl-CoA (R00833, EC 5.4.99.2). Catalysed by methylmalonyl-CoA mutase: scpA (JL101_014230); methylmalonyl-CoA mutase, N-terminal domain: JL101_004020; methylmalonyl-CoA mutase, C-terminal domain: JL101_004025.

Further reactions
* Propanoyl-CoA <=> Propenoyl-CoA. Electron-transferring flavoprotein + Propanoyl-CoA <=> Reduced electron-transferring flavoprotein + Propenoyl-CoA (R04432, EC 1.3.8.1). Catalysed by butyryl-CoA dehydrogenase: JL101_000445.
* Propenoyl-CoA <=> 3-Hydroxypropionyl-CoA. 3-Hydroxypropionyl-CoA <=> Propenoyl-CoA + H2O (R03045, EC 4.2.1.17). Catalysed by enoyl-CoA hydratase: JL101_028645.
* (Z)-But-2-ene-1,2,3-tricarboxylate <=> (2S,3R)-3-Hydroxybutane-1,2,3-tricarboxylate. (2S,3R)-3-Hydroxybutane-1,2,3-tricarboxylate <=> (Z)-But-2-ene-1,2,3-tricarboxylate + H2O (R04425, EC 4.2.1.99). Catalysed by aconitate hydratase 2 / 2-methylisocitrate dehydratase: acnB (JL101_002700); aconitate hydratase A / 2-methylisocitrate dehydratase: acnA (JL101_002705).
* (2S,3R)-3-Hydroxybutane-1,2,3-tricarboxylate <=> Succinate. (2S,3R)-3-Hydroxybutane-1,2,3-tricarboxylate <=> Pyruvate + Succinate (R00409, EC 4.1.3.30). Catalysed by isocitrate/methylisocitrate lyase: aceA (JL101_023980).
* Propanoyl-CoA <=> Propionyladenylate. Propionyladenylate + CoA <=> AMP + Propanoyl-CoA (R00926, EC 6.2.1.1). Catalysed by acetyl-CoA synthetase: JL101_015905, JL101_027935, acs (JL101_028125).
* Propionyladenylate <=> Propanoate. ATP + Propanoate <=> Diphosphate + Propionyladenylate (R01354, EC 6.2.1.1). Catalysed by acetyl-CoA synthetase: JL101_015905, JL101_027935, acs.
* Enzyme N6-(dihydrolipoyl)lysine => Enzyme N6-(lipoyl)lysine. Enzyme N6-(dihydrolipoyl)lysine + NAD+ <=> Enzyme N6-(lipoyl)lysine + NADH + H+ (R07618, EC 1.8.1.4). Catalysed by dihydrolipoyl dehydrogenase: lpdA (JL101_001530), lpdA (JL101_012305).
* Propanoate <=> Propanoyl-CoA. Acetyl-CoA + Propanoate <=> Acetate + Propanoyl-CoA (R00928, EC 2.8.3.1). Catalysed by propionate CoA-transferase: JL101_034075.
* Propanoate <=> Propanoyl phosphate. ATP + Propanoate <=> ADP + Propanoyl phosphate (R01353, EC 2.7.2.1). Catalysed by acetate kinase: JL101_009705.
* 3-Oxopropanoate <=> beta-Alanine. L-Alanine + 3-Oxopropanoate <=> Pyruvate + beta-Alanine (R00907, EC 2.6.1.18). Catalysed by beta-alanine--pyruvate transaminase: JL101_019710.
* Acetyl-CoA => Malonyl-CoA. ATP + Acetyl-CoA + HCO3- <=> ADP + Orthophosphate + Malonyl-CoA (R00742, EC 6.4.1.2). Catalysed by acetyl-CoA carboxylase, biotin carboxylase subunit: accC (JL101_006640); acetyl-CoA carboxylase carboxyl transferase subunit alpha: JL101_003140; acetyl-CoA carboxylase carboxyl transferase subunit beta: accD (JL101_004820); acetyl-CoA carboxylase biotin carboxyl carrier protein: accB (JL101_006645).
* Malonyl-CoA => Acetyl-CoA. Malonyl-CoA <=> Acetyl-CoA + CO2 (R00233, EC 4.1.1.9). Catalysed by malonyl-CoA decarboxylase: JL101_011260.
* Succinate <=> Succinyl-CoA. ATP + Succinate + CoA <=> ADP + Orthophosphate + Succinyl-CoA (R00405, EC 6.2.1.5). Catalysed by succinyl-CoA synthetase alpha subunit: sucD (JL101_001495), sucD (JL101_030485); succinyl-CoA synthetase beta subunit: sucC (JL101_001490), sucC (JL101_030480).
* 2-Hydroxybutanoic acid <=> 2-Oxobutanoate. 2-Hydroxybutanoic acid + NAD+ <=> 2-Oxobutanoate + NADH + H+ (R01000, EC 1.1.1.27). Catalysed by L-lactate dehydrogenase: JL101_003460.
* Glycerone phosphate => Methylglyoxal. Glycerone phosphate <=> Methylglyoxal + Orthophosphate (R01016, EC 4.2.3.3). Catalysed by methylglyoxal synthase: JL101_033035.
* Hydroxyacetone => Propane-1,2-diol. Propane-1,2-diol + NAD+ <=> Hydroxyacetone + NADH + H+ (R10717, EC 1.1.1.6). Catalysed by glycerol dehydrogenase: JL101_016970.
* (S)-Lactaldehyde <=> Methylglyoxal. (S)-Lactaldehyde + NAD+ <=> Methylglyoxal + NADH + H+ (R10715, EC 1.1.1.6). Catalysed by glycerol dehydrogenase: JL101_016970.
* (S)-Lactate <=> Lactoyl-CoA. Lactoyl-CoA + Propanoate <=> (S)-Lactate + Propanoyl-CoA (R01449, EC 2.8.3.1). Catalysed by propionate CoA-transferase: JL101_034075.
